Pyrimidine synthesis in Lachnospiraceae nov ERR2221263
Subsystem of AGORA2 Lachnospiraceae nov ERR2221263, a genome-scale metabolic model of Lachnospiraceae nov ERR2221263, version 2.01. It holds 12 reactions and 17 genes.
Reactions are grouped by the subsystem they have in other AGORA2 strains.

- 2 ATP + L-glutamine + H2O + Bicarbonate → 2 ADP + Carbamoyl phosphate + L-glutamate + 2 H+ + phosphate in the cytoplasm. Carbamoyl-Phosphate Synthase (Glutamine-Hydrolysing) (EC 6.3.5.5), encoded by ERR2221263.contigs.RAST.CDS.1925 and ERR2221263.contigs.RAST.CDS.1924.
- L-aspartate + Carbamoyl phosphate → N-Carbamoyl-L-aspartate + H+ + phosphate in the cytoplasm. aspartate carbamoyltransferase (EC 2.1.3.2), encoded by ERR2221263.contigs.RAST.CDS.502 or ERR2221263.contigs.RAST.CDS.503.
- (S)-dihydroorotate + H2O ⇌ N-Carbamoyl-L-aspartate + H+ in the cytoplasm. Dihydroorotase (EC 3.5.2.3), encoded by ERR2221263.contigs.RAST.CDS.442.
- ATP + L-glutamine + H2O + UTP → ADP + CTP + L-glutamate + 2 H+ + phosphate in the cytoplasm. CTP Synthase (Glutamine) (EC 6.3.4.2), encoded by ERR2221263.contigs.RAST.CDS.2494.
- (S)-dihydroorotate + Ubiquinone-8 → Orotate + Ubiquinol-8 in the cytoplasm. dihydoorotic acid dehydrogenase (quinone8) (EC 1.3.5.2), encoded by ERR2221263.contigs.RAST.CDS.439 and (ERR2221263.contigs.RAST.CDS.1262 or ERR2221263.contigs.RAST.CDS.440).
- Orotate + 5-Phospho-alpha-D-ribose 1-diphosphate → Orotidine 5-phosphate + Diphosphate in the cytoplasm. Orotidine-5-phosphate pyrophosphate phosphoribosyltransferase (EC 2.4.2.10), encoded by ERR2221263.contigs.RAST.CDS.438.
- H+ + Orotidine 5-phosphate → CO2 + UMP in the cytoplasm. Orotidine-5-Phosphate Decarboxylase (EC 4.1.1.23), encoded by ERR2221263.contigs.RAST.CDS.441.
- (S)-dihydroorotate + Menaquinone 8 → Menaquinol 8 + Orotate in the cytoplasm. dihydroorotic acid (menaquinone-8) (EC 1.3.5.2), encoded by ERR2221263.contigs.RAST.CDS.439 and (ERR2221263.contigs.RAST.CDS.440 or ERR2221263.contigs.RAST.CDS.1262).
- ATP + Uridine → ADP + H+ + UMP in the cytoplasm. Uridine Kinase (ATP:Uridine) (EC 2.7.1.213, 2.7.1.48), encoded by ERR2221263.contigs.RAST.CDS.1735.
- GTP + Uridine → GDP + H+ + UMP in the cytoplasm. uridine kinase (GTP:Uridine) (EC 2.7.1.48), encoded by ERR2221263.contigs.RAST.CDS.1735.
- ITP(3-) + Uridine → H+ + IDP(3-) + UMP in the cytoplasm. uridine kinase (ITP:Uridine) (EC 2.7.1.48), encoded by ERR2221263.contigs.RAST.CDS.1735.
- alpha-D-Ribose 5-phosphate + uracil ⇌ H2O + Pseudouridine 5-phosphate in the cytoplasm. yUMP synthetase (EC 4.2.1.70), encoded by (ERR2221263.contigs.RAST.CDS.1583 and ERR2221263.contigs.RAST.CDS.1340) or (ERR2221263.contigs.RAST.CDS.1410 and unknown genes and ERR2221263.contigs.RAST.CDS.1438 and ERR2221263.contigs.RAST.CDS.1411).